salidroside biosynthesis

Organism: Aquilegia coerulea
Source: AcoeruleaCyc enzyme list, placed on PMN pathways by enzyme name (computationally predicted pathway/genome database)

Identifier: PWY-6802
Pathway class: Secondary Metabolite Biosynthesis
Evidence in the reference record: computational

Summary (from the reference record of this pathway):
salidroside is an important pharmaceutical compound isolated from Rhodiola species. These species are mainly found in alpine regions of Asia and Scandinavia. salidroside is an adaptogen with medicinal properties such as anti-fatigue, anti-senescence and anti-radiation effects. Natural habitats are limiting for its continuous supply and the cultivation of this plant requires 4-5 years, therefore, alternate ways to produce salidroside have been explored using in vitro studies. salidroside is a phenylethanoid glycoside and is derived from phenylalanine or L-tyrosine. Over expression of PAL gene did not increase salidroside production as shown in this study [PMID 18426479]. salidroside production, using Rhodiola sachalinensis hairy roots induced by Agrobacterium rhizogenes gave promising yields. The optimal concentration of the precursors; tyrosol, phenylalanine and L-tyrosine along with elicitor concentration was established in this study [PMID 17329834]. salidroside is mainly found in the roots. The glycosylation of tyrosol is the final step of the biosynthesis of salidroside, the glycosyltransferases responsible for salidroside biosynthesis have been isolated [PMID 21497865] and [PMID 17333022]. The biosynthesis of tyrosol was worked out latter; its precursor was thought to be tyramine, which is synthesized from L-tyrosine. The isolation and over expression of a tyrosine decarboxylase resulted in the increase in tyrosol and salidroside production, indicating its role in the biosynthesis of salidroside [PMID 21538102]. Further, in this study [PMID 15227984] it has been shown that red light promotes salidroside production but decreases the plant biomass.

Steps:
1. L-tyrosine + H+ => tyramine + CO2 (EC 4.1.1.28, 4.1.1.25; TYROSINE-DECARBOXYLASE-RXN)
   enzyme: tyrosine decarboxylase, encoded by Aqcoe5G011800, Aqcoe4G002600
2. tyramine + dioxygen + H2O => (4-hydroxyphenyl)acetaldehyde + ammonium + hydrogen peroxide (EC 1.4.3.4; RXN-5821)
   no enzyme is linked to this step in the database
3. H+ + (4-hydroxyphenyl)acetaldehyde + NADH => 4-tyrosol + NAD+ (EC 1.1.1.1; RXN3O-4113)
   no enzyme is linked to this step in the database
4. 4-tyrosol + UDP-α-D-glucose => salidroside + UDP + H+ (RXN-12370)
   enzyme: tyrosol UDP-glucosyltransferase, encoded by Aqcoe6G133400, Aqcoe6G133200, Aqcoe4G049000, Aqcoe4G049500, Aqcoe7G336800, Aqcoe7G336900

Genes (8): Aqcoe5G011800, Aqcoe4G002600, Aqcoe6G133400, Aqcoe6G133200, Aqcoe4G049000, Aqcoe4G049500, Aqcoe7G336800, Aqcoe7G336900
